L-glutamate biosynthesis IV

Organism: Capsicum annuum
Source: CannuumCyc enzyme list, placed on PMN pathways by enzyme name (computationally predicted pathway/genome database)

Identifier: GLUGLNSYN-PWY
Synonyms: L-glutamate biosynthesis from L-glutamine
Pathway class: L-glutamate Biosynthesis
Part of: ammonia assimilation cycle I
Linked pathways: L-glutamine -> L-glutamine biosynthesis I
Evidence in the reference record: author statement, computational

Summary (from the reference record of this pathway):
Glutamate synthase (glutamine-oxoglutarate aminotransferase, GOGAT) is an important enzyme involved in ammonia (nitrogen) assimilation. Arabidopsis, like many other plants, has both NADH-dependent and Ferredoxin-dependent GOGAT (Fd-GOGAT). The ferredoxin-dependent GOGAT is the predominant form found in Arabidopsis (glutamate biosynthesis V).

Reactions in order:
1. L-glutamine + 2-oxoglutarate + NADH + H+ => 2 L-glutamate + NAD+ (EC 1.4.1.14; GLUTAMATE-SYNTHASE-NADH-RXN)
   enzyme: glutamate synthase, encoded by CA02g10690, CA03g19580, CA07g04320

Genes (3): CA02g10690, CA03g19580, CA07g04320
